Terpenoid backbone biosynthesis in Bacteroides cellulosilyticus ERR1022414
Subsystem of AGORA2 Bacteroides cellulosilyticus ERR1022414, a genome-scale metabolic model of Bacteroides cellulosilyticus ERR1022414, version 2.01. It holds 13 reactions and 7 genes.

1. 1-deoxy-D-xylulose 5-phosphate synthase, EC 4.1.3.37
   Glyceraldehyde 3-phosphate + H+ + Pyruvate → CO2 + 1-deoxy-D-xylulose 5-phosphate  (cytosol)
   Genes: ERR1022414.contigs.RAST.CDS.1995

2. 1-deoxy-D-xylulose reductoisomerase, reversible, EC 1.1.1.267
   1-deoxy-D-xylulose 5-phosphate + H+ + NADPH ⇌ 2-C-methyl-D-erythritol 4-phosphate + NADP+  (cytosol)
   Genes: ERR1022414.contigs.RAST.CDS.4149

3. 2-C-methyl-D-erythritol 4-phosphate cytidylyltransferase, EC 2.7.7.60
   2-C-methyl-D-erythritol 4-phosphate + CTP + H+ → 4-(cytidine 5-diphospho)-2-C-methyl-D-erythritol + Diphosphate  (cytosol)
   Genes: ERR1022414.contigs.RAST.CDS.3206

4. 4-(cytidine 5-diphospho)-2-C-methyl-D-erythritol kinase, EC 2.7.1.148
   4-(cytidine 5-diphospho)-2-C-methyl-D-erythritol + ATP → 2-phospho-4-(cytidine 5-diphospho)-2-C-methyl-D-erythritol + ADP + H+  (cytosol)
   Genes: ERR1022414.contigs.RAST.CDS.757

5. 2-C-methyl-D-erythritol 2,4-cyclodiphosphate synthase, EC 4.6.1.12
   2-phospho-4-(cytidine 5-diphospho)-2-C-methyl-D-erythritol → 2-C-methyl-D-erythritol 2,4-cyclodiphosphate + CMP  (cytosol)
   Genes: ERR1022414.contigs.RAST.CDS.3574

6. 2C-methyl-D-erythritol 2,4 cyclodiphosphate dehydratase, EC 1.17.7.1
   2-C-methyl-D-erythritol 2,4-cyclodiphosphate + NADH → 1-hydroxy-2-methyl-2-(E)-butenyl 4-diphosphate + H2O + NAD+  (cytosol)
   Genes: ERR1022414.contigs.RAST.CDS.2112

7. 1-hydroxy-2-methyl-2-(E)-butenyl 4-diphosphate reductase (dmpp), EC 1.17.1.2
   1-hydroxy-2-methyl-2-(E)-butenyl 4-diphosphate + H+ + NADH → Dimethylallyl diphosphate + H2O + NAD+  (cytosol)
   Genes: ERR1022414.contigs.RAST.CDS.2246

8. 4-hydroxy-3-methylbut-2-enyl diphosphate reductase (NADP), reversible, EC 1.17.1.2
   1-hydroxy-2-methyl-2-(E)-butenyl 4-diphosphate + H+ + NADPH ⇌ Dimethylallyl diphosphate + H2O + NADP+  (cytosol)
   Genes: ERR1022414.contigs.RAST.CDS.2246

9. 1-hydroxy-2-methyl-2-(E)-butenyl 4-diphosphate reductase (ipdp), EC 1.17.1.2
   1-hydroxy-2-methyl-2-(E)-butenyl 4-diphosphate + H+ + NADH → H2O + Isopentenyl diphosphate + NAD+  (cytosol)
   Genes: ERR1022414.contigs.RAST.CDS.2246

10. all-trans-Heptaprenyltransferase, EC 2.5.1.90
   all-trans-Heptaprenyl diphosphate + Isopentenyl diphosphate → all-trans-Octaprenyl diphosphate + Diphosphate  (cytosol)

11. trans-hexaprenyltranstransferase, EC 2.5.1.30
   all-trans-Hexaprenyl diphosphate + Isopentenyl diphosphate → all-trans-Heptaprenyl diphosphate + Diphosphate  (cytosol)

12. Hexaprenyl-pyrophosphate-synthase, EC 2.5.1.83
   Farnesyl diphosphate + 3 Isopentenyl diphosphate → all-trans-Hexaprenyl diphosphate + 3 Diphosphate  (cytosol)

13. isopentenyl-diphosphateNAD(P)+ oxidoreductase, EC 1.17.1.2
   1-hydroxy-2-methyl-2-(E)-butenyl 4-diphosphate + H+ + NADPH → H2O + Isopentenyl diphosphate + NADP+  (cytosol)
   Genes: ERR1022414.contigs.RAST.CDS.2246

Genes: ERR1022414.contigs.RAST.CDS.757, ERR1022414.contigs.RAST.CDS.2246, ERR1022414.contigs.RAST.CDS.4149, ERR1022414.contigs.RAST.CDS.1995, ERR1022414.contigs.RAST.CDS.2112, ERR1022414.contigs.RAST.CDS.3574, ERR1022414.contigs.RAST.CDS.3206